Transport in Bacillus methanolicus MGA3
Subsystem of EMBL GEMs Bacillus methanolicus MGA3, a genome-scale metabolic model of Bacillus methanolicus MGA3. It holds 93 reactions and 90 genes.
The model file names no subsystems; reactions are grouped by the subsystem or pathway that their identifiers have in BiGG, VMH, KEGG or MetaCyc, so a group may be only a fragment of its pathway.

1. 2 Phosphoglycolate transport inout via proton symport
   H+ [extracellular space] + 2-Phosphoglycolate [extracellular space] <=> 2-Phosphoglycolate [cytosol] + H+ [cytosol]

2. 3  AMP transport inout via proton symport
   3'-AMP [extracellular space] + H+ [extracellular space] <=> H+ [cytosol] + 3'-AMP [cytosol]

3. 3  CMP transport in via proton symport
   3'-cmp [extracellular space] + H+ [extracellular space] <=> H+ [cytosol] + 3'-cmp [cytosol]

4. Guanosine 3  phsophate transport inout via proton symport
   3'-GMP [extracellular space] + H+ [extracellular space] <=> H+ [cytosol] + 3'-GMP [cytosol]

5. 3  UMP transport in via proton symport
   3'-UMP [extracellular space] + H+ [extracellular space] <=> H+ [cytosol] + 3'-UMP [cytosol]

6. L arabinitol transport via passive diffusion
   L Arabinitol [extracellular space] <=> L Arabinitol [cytosol]

7. L-alanine transport via ABC system
   ATP [cytosol] + H2O [cytosol] + L-Alanine [extracellular space] => ADP [cytosol] + L-Alanine [cytosol] + H+ [cytosol] + Phosphate [cytosol]
   Genes: WP_003349521.1 and WP_003349522.1 and WP_003349523.1 and WP_003349524.1 and WP_003349525.1

8. Beta Alanine transport in via proton symport
   Beta-Alanine [extracellular space] + H+ [extracellular space] => Beta-Alanine [cytosol] + H+ [cytosol]
   Genes: WP_004434500.1

9. R R  butanediol transport
   R R 2 3 Butanediol [cytosol] <=> R R 2 3 Butanediol [extracellular space]

10. Butanesulfonate transport via ABC system
   ATP [cytosol] + H2O [cytosol] + Butanesulfonate [extracellular space] => ADP [cytosol] + H+ [cytosol] + Phosphate [cytosol] + Butanesulfonate [cytosol]
   Genes: WP_003347931.1 and WP_003347932.1 and WP_003347933.1

11. Calcium efflux  via ABC system, EC 3.6.3, 3.6.3.8
   ATP [cytosol] + Calcium [cytosol] + H2O [cytosol] => ADP [cytosol] + H+ [cytosol] + Phosphate [cytosol] + Calcium [extracellular space]
   Genes: WP_003348943.1

12. Calcium transport inout via proton antiporter
   Calcium [cytosol] + H+ [extracellular space] <=> H+ [cytosol] + Calcium [extracellular space]
   Genes: WP_003347837.1

13. Cadmium transport out via ABC system, EC 3.6.3.46
   ATP [cytosol] + Cadmium [cytosol] + H2O [cytosol] => ADP [cytosol] + H+ [cytosol] + Phosphate [cytosol] + Cadmium [extracellular space]
   Genes: WP_003347842.1

14. Cadminum transport out via antiport
   Cadmium [cytosol] + H+ [extracellular space] + Potassium [extracellular space] => H+ [cytosol] + Potassium [cytosol] + Cadmium [extracellular space]
   Genes: WP_003349461.1

15. Choline transport via ABC system
   ATP [cytosol] + H2O [cytosol] + Choline [extracellular space] => ADP [cytosol] + Choline [cytosol] + H+ [cytosol] + Phosphate [cytosol]
   Genes: WP_003348498.1 and WP_003348500.1

16. Citrulline reversible transport via proton symport
   H+ [extracellular space] + L-Citrulline [extracellular space] <=> L-Citrulline [cytosol] + H+ [cytosol]

17. Cobalt transport via ABC system
   ATP [cytosol] + H2O [cytosol] + Co2+ [extracellular space] => ADP [cytosol] + Co2+ [cytosol] + H+ [cytosol] + Phosphate [cytosol]
   Genes: WP_003348568.1 and WP_034669479.1 and WP_034669481.1

18. L-carnitine transport via ABC system
   ATP [cytosol] + H2O [cytosol] + L-Carnitine [extracellular space] => ADP [cytosol] + L-Carnitine [cytosol] + H+ [cytosol] + Phosphate [cytosol]
   Genes: WP_003348498.1 and WP_003348500.1

19. Chromate transport out via proton antiport
   H+ [extracellular space] + Chromate [cytosol] => H+ [cytosol] + Chromate [extracellular space]
   Genes: WP_003346424.1 or WP_003346426.1

20. Copper export via ATPase, EC 3.6.3.4
   ATP [cytosol] + Cu2+ [cytosol] + H2O [cytosol] => ADP [cytosol] + H+ [cytosol] + Phosphate [cytosol] + Cu2+ [extracellular space]
   Genes: WP_003348287.1 or WP_004434518.1

21. Cytidine transport in via proton symport
   Cytidine [extracellular space] + H+ [extracellular space] => Cytidine [cytosol] + H+ [cytosol]
   Genes: WP_003349768.1

22. D-alanine transport via proton symport
   D-Alanine [extracellular space] + H+ [extracellular space] <=> D-Alanine [cytosol] + H+ [cytosol]
   Genes: WP_004434500.1

23. Dodecanoate transport via proton symport
   Dodecanoate (n-C12:0) [periplasm] + H+ [periplasm] => Dodecanoate (n-C12:0) [cytosol] + H+ [cytosol]

24. Dipeptide transport via ABC system  cgly
   ATP [cytosol] + H2O [cytosol] + Cys-Gly [extracellular space] => ADP [cytosol] + Cys-Gly [cytosol] + H+ [cytosol] + Phosphate [cytosol]
   Genes: WP_004434344.1 and WP_004434345.1 and WP_004434347.1 and WP_004434349.1

25. D-serine transport via proton symport
   H+ [extracellular space] + D-Serine [extracellular space] <=> H+ [cytosol] + D-Serine [cytosol]
   Genes: WP_004434500.1

26. Ethanesulfonate transport via ABC system
   ATP [cytosol] + H2O [cytosol] + Ethanesulfonate [extracellular space] => ADP [cytosol] + H+ [cytosol] + Phosphate [cytosol] + Ethanesulfonate [cytosol]
   Genes: WP_003347931.1 and WP_003347932.1 and WP_003347933.1

27. Iron (II) transport via ABC system
   ATP [cytosol] + H2O [cytosol] + Fe2+ [extracellular space] => ADP [cytosol] + Fe2+ [cytosol] + H+ [cytosol] + Phosphate [cytosol]
   Genes: WP_003347669.1 or WP_004433327.1

28. Ferric iron uptake, plasma membrane
   Fe3+ [extracellular space] => Fe3+ [cytosol]
   Genes: WP_004434390.1 and WP_004434392.1 and WP_004434514.1

29. Iron  III  dicitrate transport via ABC system
   ATP [cytosol] + H2O [cytosol] + 2 Citrate [extracellular space] + Fe3+ [extracellular space] => ADP [cytosol] + 2 Citrate [cytosol] + Fe3+ [cytosol] + H+ [cytosol] + Phosphate [cytosol]
   Genes: WP_003346988.1 and WP_003349476.1 and WP_003349477.1

30. D-fructose transport via PEP:Pyr PTS
   Phosphoenolpyruvate [cytosol] + D-Fructose [extracellular space] => D-Fructose 1-phosphate [cytosol] + Pyruvate [cytosol]
   Genes: WP_004434747.1

31. Galactitol transport via PEP:Pyr PTS
   Phosphoenolpyruvate [cytosol] + Galactitol [extracellular space] => Galactitol 1-phosphate [cytosol] + Pyruvate [cytosol]
   Genes: WP_004433802.1 and WP_004433804.1 and WP_004433805.1

32. D gluconate transport via proton symport
   H+ [extracellular space] + D Gluconate [extracellular space] => H+ [cytosol] + D Gluconate [cytosol]

33. D-glucose transport via PEP:Pyr PTS
   Phosphoenolpyruvate [cytosol] + D-Glucose [extracellular space] => D-Glucose 6-phosphate [cytosol] + Pyruvate [cytosol]
   Genes: WP_003348712.1 and WP_003348713.1 and WP_003349680.1

34. D-glucuronate transport via proton symport, reversible
   D-Glucuronate [extracellular space] + H+ [extracellular space] <=> D-Glucuronate [cytosol] + H+ [cytosol]

35. L-glutamine transport via ABC system, EC 3.6.3.21
   ATP [cytosol] + H2O [cytosol] + L-Glutamine [extracellular space] => ADP [cytosol] + L-Glutamine [cytosol] + H+ [cytosol] + Phosphate [cytosol]
   Genes: (WP_003348033.1 and WP_034669450.1 and WP_034669452.1) or (WP_004433655.1 and WP_004433657.1 and WP_004433659.1 and WP_004433661.1)

36. L-glutamate transport via ABC system, EC 3.6.3.21
   ATP [cytosol] + H2O [cytosol] + L-Glutamate [extracellular space] => ADP [cytosol] + L-Glutamate [cytosol] + H+ [cytosol] + Phosphate [cytosol]
   Genes: WP_003347999.1 and WP_034669450.1

37. L glutamate transport via proton symport  reversible
   L-Glutamate [extracellular space] + H+ [extracellular space] <=> L-Glutamate [cytosol] + H+ [cytosol]
   Genes: WP_004434276.1

38. Na+/glutamate symport
   L-Glutamate [extracellular space] + Sodium [extracellular space] => L-Glutamate [cytosol] + Sodium [cytosol]
   Genes: WP_004434276.1

39. Glycine betaine transport via ABC system
   ATP [cytosol] + H2O [cytosol] + Glycine betaine [extracellular space] => ADP [cytosol] + Glycine betaine [cytosol] + H+ [cytosol] + Phosphate [cytosol]
   Genes: WP_003348498.1 and WP_003348500.1

40. Hydrogen transport
   H2 [cytosol] <=> H2 [extracellular space]

41. Hexadecanoate transport via proton symport
   H+ [periplasm] + Hexadecanoate (n-C16:0) [periplasm] => H+ [cytosol] + Hexadecanoate (n-C16:0) [cytosol]
   Genes: WP_003348361.1

42. Hexanesulfonate transport via ABC system
   ATP [cytosol] + H2O [cytosol] + Hexanesulfonate [extracellular space] => ADP [cytosol] + H+ [cytosol] + Phosphate [cytosol] + Hexanesulfonate [cytosol]
   Genes: WP_003347931.1 and WP_003347932.1 and WP_003347933.1

43. L histidine reversible transport via proton symport
   H+ [extracellular space] + L-Histidine [extracellular space] <=> H+ [cytosol] + L-Histidine [cytosol]
   Genes: WP_004434500.1

44. L-isoleucine transport via ABC system
   ATP [cytosol] + H2O [cytosol] + L-Isoleucine [extracellular space] => ADP [cytosol] + H+ [cytosol] + L-Isoleucine [cytosol] + Phosphate [cytosol]
   Genes: WP_003349521.1 and WP_003349522.1 and WP_003349523.1 and WP_003349524.1 and WP_003349525.1

45. L isoleucine reversible transport via proton symport
   H+ [extracellular space] + L-Isoleucine [extracellular space] <=> H+ [cytosol] + L-Isoleucine [cytosol]
   Genes: WP_003348046.1

46. Inositol transport in via ABC transport
   ATP [cytosol] + H2O [cytosol] + Myo-Inositol [extracellular space] => ADP [cytosol] + H+ [cytosol] + Myo-Inositol [cytosol] + Phosphate [cytosol]
   Genes: WP_003347000.1 and WP_003347001.1 and WP_003347003.1 and WP_003347005.1

47. Inositol transport in via proton symport
   H+ [extracellular space] + Myo-Inositol [extracellular space] <=> H+ [cytosol] + Myo-Inositol [cytosol]

48. Isethionate transport via ABC system
   ATP [cytosol] + H2O [cytosol] + Isethionate [extracellular space] => ADP [cytosol] + H+ [cytosol] + Phosphate [cytosol] + Isethionate [cytosol]
   Genes: WP_003347931.1 and WP_003347932.1 and WP_003347933.1

49. Potassium transport via uniport (facilitated diffusion)
   Potassium [extracellular space] => Potassium [cytosol]
   Genes: WP_003349596.1

50. Cysteate transport via ABC system
   ATP [cytosol] + H2O [cytosol] + L-Cysteate [extracellular space] => ADP [cytosol] + H+ [cytosol] + Phosphate [cytosol] + L-Cysteate [cytosol]
   Genes: WP_003347931.1 and WP_003347932.1 and WP_003347933.1

51. L-leucine transport via ABC system
   ATP [cytosol] + H2O [cytosol] + L-Leucine [extracellular space] => ADP [cytosol] + H+ [cytosol] + L-Leucine [cytosol] + Phosphate [cytosol]
   Genes: WP_003349521.1 and WP_003349522.1 and WP_003349523.1 and WP_003349524.1 and WP_003349525.1

52. L leucine reversible transport via proton symport
   H+ [extracellular space] + L-Leucine [extracellular space] <=> H+ [cytosol] + L-Leucine [cytosol]
   Genes: WP_003348046.1

53. L LACt3
   L-Lactate [cytosol] + H+ [extracellular space] => H+ [cytosol] + L-Lactate [extracellular space]

54. L lysine transport out via proton antiport reversible
   L-Lysine [cytosol] + H+ [extracellular space] => H+ [cytosol] + L-Lysine [extracellular space]
   Genes: WP_004434786.1

55. MALTHPabc
   ATP [cytosol] + H2O [cytosol] + Maltoheptaose [extracellular space] => ADP [cytosol] + H+ [cytosol] + Maltoheptaose [cytosol] + Phosphate [cytosol]

56. L-methionine transport via ABC system
   ATP [cytosol] + H2O [cytosol] + L-Methionine [extracellular space] => ADP [cytosol] + H+ [cytosol] + L-Methionine [cytosol] + Phosphate [cytosol]
   Genes: (WP_003348336.1 and WP_004434299.1 and WP_004434302.1) or (WP_003349501.1 and WP_003349502.1 and WP_003349503.1)

57. L methionine S oxide transport via ABC system
   ATP [cytosol] + H2O [cytosol] + L Methionine S oxide [extracellular space] => ADP [cytosol] + H+ [cytosol] + Phosphate [cytosol] + L Methionine S oxide [cytosol]
   Genes: WP_003349501.1 and WP_003349502.1 and WP_003349503.1

58. L methionine R oxide transport via ABC system
   ATP [cytosol] + H2O [cytosol] + L methionine R oxide [extracellular space] => ADP [cytosol] + H+ [cytosol] + Phosphate [cytosol] + L methionine R oxide [cytosol]
   Genes: WP_003349501.1 and WP_003349502.1 and WP_003349503.1

59. Magnesium transport via ABC system, EC 3.6.3.2
   ATP [cytosol] + H2O [cytosol] + Magnesium [extracellular space] => ADP [cytosol] + H+ [cytosol] + Magnesium [cytosol] + Phosphate [cytosol]
   Genes: WP_004434830.1

60. Magnesium transport in/out via permease (no H+)
   Magnesium [extracellular space] => Magnesium [cytosol]
   Genes: WP_003348488.1 or WP_003349454.1 or WP_004433316.1

61. Manganese transport via ABC system, EC 3.6.3.35
   ATP [cytosol] + H2O [cytosol] + Mn2+ [extracellular space] => ADP [cytosol] + H+ [cytosol] + Mn2+ [cytosol] + Phosphate [cytosol]
   Genes: WP_004435743.1 and WP_004435744.1

62. Mannitol transport via PEP:Pyr PTS
   Phosphoenolpyruvate [cytosol] + D-Mannitol [extracellular space] => D-Mannitol 1-phosphate [cytosol] + Pyruvate [cytosol]
   Genes: WP_003348521.1 and WP_003348712.1 and WP_003348713.1

63. Manganese transport in via proton symport
   H+ [extracellular space] + Mn2+ [extracellular space] => H+ [cytosol] + Mn2+ [cytosol]
   Genes: WP_081848751.1

64. Methanesulfonate transport via ABC system
   ATP [cytosol] + H2O [cytosol] + Methanesulfonate [extracellular space] => ADP [cytosol] + H+ [cytosol] + Methanesulfonate [cytosol] + Phosphate [cytosol]
   Genes: WP_003347931.1 and WP_003347932.1 and WP_003347933.1

65. Sodium proton antiporter (H:NA is 2)
   Sodium [cytosol] + 2 H+ [extracellular space] => 2 H+ [cytosol] + Sodium [extracellular space]
   Genes: WP_004433962.1 and WP_004434508.1

66. Ammonia ireversible transport (periplasm)
   H+ [periplasm] + Ammonium [periplasm] => H+ [cytosol] + Ammonium [cytosol]
   Genes: WP_003348014.1

67. O-antigen unit (O5) translocase
   H+ [periplasm] + Undecaprenyl diphosphate galactose-rhamnose-mannose-abequose-acetyl [cytosol] => H+ [cytosol] + Undecaprenyl diphosphate galactose-rhamnose-mannose-abequose-acetyl [periplasm]

68. O-antigen unit (O5) translocase
   Undecaprenyl diphosphate galactose-rhamnose-mannose-abequose-acetyl [periplasm] => Undecaprenyl diphosphate galactose-rhamnose-mannose-abequose-acetyl [extracellular space]

69. Octadecanoate transport via proton symport
   H+ [periplasm] + Octadecanoate (n-C18:0) [periplasm] => H+ [cytosol] + Octadecanoate (n-C18:0) [cytosol]

70. Octadecenoate transport via proton symport
   H+ [periplasm] + Octadecenoate (n-C18:1) [periplasm] => H+ [cytosol] + Octadecenoate (n-C18:1) [cytosol]

71. Ornithine transport in via proton symport
   H+ [extracellular space] + L Ornithine [extracellular space] => H+ [cytosol] + L Ornithine [cytosol]
   Genes: WP_038502176.1

72. PACt2r
   H+ [extracellular space] + Phenylacetic acid [extracellular space] <=> H+ [cytosol] + Phenylacetic acid [cytosol]

73. Pdima translocase
   Phthiocerol dimycocerosate A (Mtb) [cytosol] => Phthiocerol dimycocerosate A (Mtb) [extracellular space]

74. L phenylalanine reversible transport via proton symport
   H+ [extracellular space] + L-Phenylalanine [extracellular space] <=> H+ [cytosol] + L-Phenylalanine [cytosol]
   Genes: WP_004434500.1

75. L-proline transport via ABC system
   ATP [cytosol] + H2O [cytosol] + L-Proline [extracellular space] => ADP [cytosol] + H+ [cytosol] + Phosphate [cytosol] + L-Proline [cytosol]
   Genes: WP_003348498.1 and WP_003348500.1

76. Riboflavin transport in via proton symport
   H+ [extracellular space] + Riboflavin [extracellular space] => H+ [cytosol] + Riboflavin [cytosol]
   Genes: WP_004435354.1

77. L serine reversible transport via proton symport
   H+ [extracellular space] + L-Serine [extracellular space] <=> H+ [cytosol] + L-Serine [cytosol]
   Genes: WP_004434500.1

78. Sulfate transport in via proton symport
   H+ [extracellular space] + Sulfate [extracellular space] => H+ [cytosol] + Sulfate [cytosol]
   Genes: WP_004434808.1

79. Spermidine transport via ABC system, EC 3.6.3.31
   ATP [cytosol] + H2O [cytosol] + Spermidine [extracellular space] => ADP [cytosol] + H+ [cytosol] + Phosphate [cytosol] + Spermidine [cytosol]
   Genes: WP_004434370.1 and WP_004434372.1 and WP_004434374.1 and WP_004434376.1

80. Sulfur diffusion
   Sulfur [extracellular space] <=> Sulfur [cytosol]
   Genes: none (spontaneous)

81. Sulfoacetate transport via ABC system
   ATP [cytosol] + H2O [cytosol] + Sulfoacetate [extracellular space] => ADP [cytosol] + H+ [cytosol] + Phosphate [cytosol] + Sulfoacetate [cytosol]
   Genes: WP_003347931.1 and WP_003347932.1 and WP_003347933.1

82. Taurine transport via ABC system, EC 3.6.3.36
   ATP [cytosol] + H2O [cytosol] + Taurine [extracellular space] => ADP [cytosol] + H+ [cytosol] + Phosphate [cytosol] + Taurine [cytosol]
   Genes: (WP_003346583.1 and WP_003346585.1 and WP_034669160.1) or (WP_003347931.1 and WP_003347932.1 and WP_003347933.1)

83. Thymidine transport in via proton symport
   H+ [extracellular space] + Thymidine [extracellular space] => H+ [cytosol] + Thymidine [cytosol]
   Genes: WP_003349768.1

84. L threonine reversible transport via proton symport
   H+ [extracellular space] + L-Threonine [extracellular space] <=> H+ [cytosol] + L-Threonine [cytosol]
   Genes: WP_003347997.1

85. L tryptophan reversible transport via proton symport
   H+ [extracellular space] + L-Tryptophan [extracellular space] <=> H+ [cytosol] + L-Tryptophan [cytosol]
   Genes: WP_004433388.1 or WP_004434500.1

86. L tyrosine reversible transport via proton symport
   H+ [extracellular space] + L-Tyrosine [extracellular space] <=> H+ [cytosol] + L-Tyrosine [cytosol]
   Genes: WP_004434500.1

87. Uracil transport in via proton symport
   H+ [extracellular space] + Uracil [extracellular space] => H+ [cytosol] + Uracil [cytosol]
   Genes: WP_003348928.1

88. Urate permease
   H+ [extracellular space] + Urate [extracellular space] <=> H+ [cytosol] + Urate [cytosol]
   Genes: WP_004435134.1

89. L-valine transport via ABC system
   ATP [cytosol] + H2O [cytosol] + L-Valine [extracellular space] => ADP [cytosol] + H+ [cytosol] + Phosphate [cytosol] + L-Valine [cytosol]
   Genes: WP_003349521.1 and WP_003349522.1 and WP_003349523.1 and WP_003349524.1 and WP_003349525.1

90. L valine reversible transport via proton symport
   H+ [extracellular space] + L-Valine [extracellular space] <=> H+ [cytosol] + L-Valine [cytosol]
   Genes: WP_003348046.1

91. Xanthine transport in via proton symport
   H+ [extracellular space] + Xanthine [extracellular space] => H+ [cytosol] + Xanthine [cytosol]
   Genes: WP_004435134.1

92. Zinc transport out via antiport
   Zinc [cytosol] + H+ [extracellular space] + Potassium [extracellular space] => H+ [cytosol] + Potassium [cytosol] + Zinc [extracellular space]
   Genes: WP_003349461.1

93. Zinc transport via ABC system, EC 3.6.3.5
   ATP [cytosol] + H2O [cytosol] + Zinc [extracellular space] => ADP [cytosol] + H+ [cytosol] + Phosphate [cytosol] + Zinc [cytosol]
   Genes: WP_004435743.1 and WP_004435744.1

Genes: WP_003349521.1, WP_003349522.1, WP_003349523.1, WP_003349524.1, WP_003349525.1, WP_004434500.1, WP_003347931.1, WP_003347932.1, WP_003347933.1, WP_003348943.1, WP_003347837.1, WP_003347842.1, WP_003349461.1, WP_003348498.1, WP_003348500.1, WP_003348568.1, WP_034669479.1, WP_034669481.1, WP_003346424.1, WP_003346426.1, WP_003348287.1, WP_004434518.1, WP_003349768.1, WP_004434344.1, WP_004434345.1, WP_004434347.1, WP_004434349.1, WP_003347669.1, WP_004433327.1, WP_004434390.1, WP_004434392.1, WP_004434514.1, WP_003346988.1, WP_003349476.1, WP_003349477.1, WP_004434747.1, WP_004433802.1, WP_004433804.1, WP_004433805.1, WP_003348712.1, WP_003348713.1, WP_003349680.1, WP_003348033.1, WP_034669450.1, WP_034669452.1, WP_004433655.1, WP_004433657.1, WP_004433659.1, WP_004433661.1, WP_003347999.1, WP_004434276.1, WP_003348361.1, WP_003348046.1, WP_003347000.1, WP_003347001.1, WP_003347003.1, WP_003347005.1, WP_003349596.1, WP_004434786.1, WP_003348336.1, WP_004434299.1, WP_004434302.1, WP_003349501.1, WP_003349502.1, WP_003349503.1, WP_004434830.1, WP_003348488.1, WP_003349454.1, WP_004433316.1, WP_004435743.1, WP_004435744.1, WP_003348521.1, WP_081848751.1, WP_004433962.1, WP_004434508.1, WP_003348014.1, WP_038502176.1, WP_004435354.1, WP_004434808.1, WP_004434370.1, WP_004434372.1, WP_004434374.1, WP_004434376.1, WP_003346583.1, WP_003346585.1, WP_034669160.1, WP_003347997.1, WP_004433388.1, WP_003348928.1, WP_004435134.1